Pyridoxal 5'-phosphate salvage in Vreelandella arcis

Class: Cofactor metabolism. Proteins placed by automatic annotation (unreviewed entries).

Sub-pathway: pyridoxal 5'-phosphate from pyridoxine 5'-phosphate
Step 1 of 1: pyridoxal 5'-phosphate synthase (EC 1.4.3.5). Genes: pdxH (SAMN04487951_102275, A0A1G9YRE5)
  pyridoxine 5'-phosphate + O2 = pyridoxal 5'-phosphate + H2O2 [RHEA:15149]
  pyridoxamine 5'-phosphate + O2 + H2O = pyridoxal 5'-phosphate + H2O2 + NH4(+) [RHEA:15817]
